One subsystem of EMBL GEMs Sinorhizobium meliloti 1021, a genome-scale metabolic model of Sinorhizobium meliloti 1021: 20 reactions and 25 genes.
The model file names no subsystems; reactions are grouped by the subsystem or pathway that their identifiers have in BiGG, VMH, KEGG or MetaCyc, so a group may be only a fragment of its pathway.

1. 3-deoxy-D-arabino-heptulosonate 7-phosphate synthetase, EC 2.5.1.54
   D-Erythrose 4-phosphate + H2O + Phosphoenolpyruvate -> 2-Dehydro-3-deoxy-D-arabino-heptonate 7-phosphate + Phosphate  (cytosol)
   Genes: NP_385959.1

2. 3-dehydroquinate synthase, EC 4.2.3.4
   2-Dehydro-3-deoxy-D-arabino-heptonate 7-phosphate -> 3-Dehydroquinate + Phosphate  (cytosol)
   Genes: NP_386782.1

3. 3-dehydroquinate dehydratase, irreversible, EC 4.2.1.10
   3-Dehydroquinate -> 3-Dehydroshikimate + H2O  (cytosol)
   Genes: NP_385427.1

4. Shikimate dehydrogenase, EC 1.1.1.282
   3-Dehydroshikimate + H+ + NADPH <-> NADP+ + Shikimate  (cytosol)
   Genes: NP_384109.1

5. Shikimate kinase, EC 2.7.1.71
   ATP + Shikimate -> ADP + H+ + Shikimate 5-phosphate  (cytosol)
   Genes: NP_386783.1

6. 3-phosphoshikimate 1-carboxyvinyltransferase, EC 2.5.1.19
   Phosphoenolpyruvate + Shikimate 5-phosphate <-> 5-O-(1-Carboxyvinyl)-3-phosphoshikimate + Phosphate  (cytosol)
   Genes: NP_384359.1

7. Chorismate synthase, EC 4.2.3.5
   5-O-(1-Carboxyvinyl)-3-phosphoshikimate -> Chorismate + Phosphate  (cytosol)
   Genes: NP_385007.1

8. Anthranilate synthase, EC 4.1.3.27
   Chorismate + L-Glutamine -> Anthranilate + L-Glutamate + H+ + Pyruvate  (cytosol)

9. Anthranilate phosphoribosyltransferase, EC 2.4.2.18
   Anthranilate + 5-Phospho-alpha-D-ribose 1-diphosphate -> Diphosphate + N-(5-Phospho-D-ribosyl)anthranilate  (cytosol)
   Genes: NP_385766.1

10. Phosphoribosylanthranilate isomerase (irreversible), EC 5.3.1.24
   N-(5-Phospho-D-ribosyl)anthranilate -> 1-(2-Carboxyphenylamino)-1-deoxy-D-ribulose 5-phosphate  (cytosol)
   Genes: NP_384133.1

11. Indole-3-glycerol-phosphate synthase, EC 4.1.1.48
   1-(2-Carboxyphenylamino)-1-deoxy-D-ribulose 5-phosphate + H+ -> C'-(3-Indolyl)-glycerol 3-phosphate + CO2 + H2O  (cytosol)
   Genes: NP_385767.1

12. Tryptophan synthase (indoleglycerol phosphate), EC 4.2.1.20
   C'-(3-Indolyl)-glycerol 3-phosphate + L-Serine -> Glyceraldehyde 3-phosphate + H2O + L-Tryptophan  (cytosol)
   Genes: NP_384134.1 and NP_384135.1

13. Tryptophan synthase (indoleglycerol phosphate), EC 4.2.1.20
   C'-(3-Indolyl)-glycerol 3-phosphate -> Glyceraldehyde 3-phosphate + Indole  (cytosol)
   Genes: NP_384135.1

14. Tryptophan synthase (indole), EC 4.2.1.20
   Indole + L-Serine -> H2O + L-Tryptophan  (cytosol)
   Genes: NP_384134.1

15. Phenylalanine transaminase, EC 2.6.1.9
   2-Oxoglutarate + L-Phenylalanine <-> L-Glutamate + Phenylpyruvate  (cytosol)
   Genes: NP_384413.1 or NP_384661.1 or NP_385077.2 or NP_385155.1 or NP_386078.1 or NP_386168.1 or NP_386431.1 or NP_386609.1 or NP_387397.1 or NP_435452.1

16. Tyrosine transaminase, EC 2.6.1.1, 2.6.1.5, 2.6.1.57
   2-Oxoglutarate + L-Tyrosine <-> 3-(4-Hydroxyphenyl)pyruvate + L-Glutamate  (cytosol)
   Genes: NP_384413.1 or NP_384661.1 or NP_385155.1 or NP_386078.1 or NP_386431.1 or NP_386609.1 or NP_387397.1 or NP_435452.1

17. Indolepyruvate ferredoxin oxidoreductase (phenylpyvurate)
   CoA + Phenylpyruvate + Ferredoxin (oxidized form 4:2) <-> CO2 + H+ + Phenylacetyl-CoA + Ferredoxin (reduced form 4:2)  (cytosol)

18. Chorismate mutase, EC 5.4.99.5
   Chorismate -> Prephenate  (cytosol)
   Genes: NP_387347.1

19. Prephenate dehydrogenase, EC 1.3.1.12
   NAD+ + Prephenate -> 3-(4-Hydroxyphenyl)pyruvate + CO2 + NADH  (cytosol)
   Genes: NP_384359.1 or NP_386767.1 or NP_387347.1

20. Prephenate dehydratase, EC 4.2.1.91
   H+ + Prephenate -> CO2 + H2O + Phenylpyruvate  (cytosol)
   Genes: NP_384330.1

Subsystem: Tyrosine, Tryptophan, and Phenylalanine Metabolism